MapMan bin: Vesicle trafficking > exocytic trafficking > Exocyst complex > component SEC3
Species: Sequoiadendron giganteum
Database: MapMan bin assignment (PLAZA 5.0)
Identifier: 22.5.1.2
Parent bin: Vesicle trafficking > exocytic trafficking > Exocyst complex

Genes assigned to this bin (4):
SEGI_15002, SEGI_35902, SEGI_30062, SEGI_11826
